Phospholipid metabolism in Thalassovita mangrovi

Class: Lipid metabolism. Proteins placed by automatic annotation (unreviewed entries).

Member: acyl phosphate:glycerol-3-phosphate acyltransferase (EC 2.3.1.275). Genes: plsY (GR167_18315, A0A6L8LML1)
  an acyl phosphate + sn-glycerol 3-phosphate = a 1-acyl-sn-glycero-3-phosphate + phosphate [RHEA:34075]
Member: phosphate acyltransferase (EC 2.3.1.274). Genes: plsX (GR167_03670, A0A6L8LIV1)
  a fatty acyl-[ACP] + phosphate = an acyl phosphate + holo-[ACP] [RHEA:42292]
